Pathway: Exopolysaccharide biosynthesis - Xanthomonas vesicatoria
KEGG pathway xve00543
Organism: Xanthomonas vesicatoria (Prokaryotes > Bacteria > other Gammaproteobacteria > Xanthomonas)
Derived from the reference map by orthology, which does not show that the pathway is active here.
Class: Metabolism > Glycan biosynthesis and metabolism

Extracellular polysaccharides or exopolysaccharides (EPS) are diverse macromolecules synthesized by microorganisms and secreted into the surrounding environment. Major parts of biofilms for bacterial communities are formed by exopolysaccharides, such as colonic acid, alginate, Psl polysaccharide, poly-N-acetyl-glucosamine and vibrio polysaccharide. Other examples of EPSs include amylovoran and stewartan in plant-pathogenic bacteria, as well as industrially used xanthan.

## Genes
- BJD12_00450: poly-beta-1,6 N-acetyl-D-glucosamine synthase [K11936; EC 2.4.1.-]
- BJD12_00445: poly-beta-1,6-N-acetyl-D-glucosamine biosynthesis protein PgaD [K11937]
- BJD12_03925: glycosyl transferase family 1 [K13657; EC 2.4.1.252]
- BJD12_03910: UDP-glucuronate--glycolipid 2-beta-glucuronosyltransferase [K13659; EC 2.4.1.264]
- BJD12_03935: polysaccharide biosynthesis protein GumF [K13663; EC 2.3.1.-]
- BJD12_03945: undecaprenyl-phosphate glucose phosphotransferase [K13656; EC 2.7.8.31]
- BJD12_03900: glycosyltransferase [K13660; EC 2.4.1.-]
- BJD12_03920: GDP-mannose--glycolipid 4-beta-D-mannosyltransferase [K13658; EC 2.4.1.251]
- BJD12_03930: polysaccharide biosynthesis protein GumF [K13664; EC 2.3.1.-]
- BJD12_03905: polysaccharide biosynthesis protein GumL [K13665]
